N-acetylmuramate degradation in Litorilituus sediminis

Class: Amino-sugar metabolism. Proteins placed by automatic annotation (unreviewed entries).

Member: N-acetylmuramic acid 6-phosphate etherase (EC 4.2.1.126). Genes: murQ (EMK97_00320, A0A4P6P0C6)
  N-acetyl-D-muramate 6-phosphate + H2O = N-acetyl-D-glucosamine 6-phosphate + (R)-lactate [RHEA:26410]
